# Cellular respiration > glycolysis > cytosolic glycolysis

Organism: Arabidopsis thaliana
Source: MapMan bin assignment (Mercator4 X4, Ensembl Plants 39)

Cellular respiration > glycolysis > cytosolic glycolysis > phosphofructokinase activities (6):
AT1G20950, MEE51, PFK1, PFK4, PFK6, PFK7

Cellular respiration > glycolysis > cytosolic glycolysis > aldolase (4):
- FBA4 (Aldolase superfamily protein)
- FBA5 (Aldolase superfamily protein)
- FBA6 (Aldolase superfamily protein)
- FBA7 (Aldolase superfamily protein)

Cellular respiration > glycolysis > cytosolic glycolysis > glyceraldehyde 3-phosphate dehydrogenase activities (2):
ALDH11A3, GAPC1

Cellular respiration > glycolysis > cytosolic glycolysis > phosphoglycerate kinase (3):
AT1G56190, PGK, PGK1

Cellular respiration > glycolysis > cytosolic glycolysis > phosphoglycerate mutase (1):
AT1G08940

Cellular respiration > glycolysis > cytosolic glycolysis > pyruvate kinase (7):
AT3G04050, AT3G25960, AT3G55650, AT3G55810, AT4G26390, AT5G08570, AT5G63680

Identifier: 2.1.1
Parent bin: Cellular respiration > glycolysis
Child terms with annotated genes: Cellular respiration > glycolysis > cytosolic glycolysis > phosphofructokinase activities (6); Cellular respiration > glycolysis > cytosolic glycolysis > aldolase (4); Cellular respiration > glycolysis > cytosolic glycolysis > glyceraldehyde 3-phosphate dehydrogenase activities (2); Cellular respiration > glycolysis > cytosolic glycolysis > phosphoglycerate kinase (3); Cellular respiration > glycolysis > cytosolic glycolysis > phosphoglycerate mutase (1); Cellular respiration > glycolysis > cytosolic glycolysis > pyruvate kinase (7)
